D-alanine biosynthesis in Corynebacterium appendicis CIP 107643

Class: Amino-acid biosynthesis. Proteins placed by automatic annotation (unreviewed entries).

Sub-pathway: D-alanine from L-alanine
Step 1 of 1: alanine racemase (EC 5.1.1.1). Genes: SAMN05444817_10580 (A0A1N7JAQ4)
  L-alanine = D-alanine [RHEA:20249]
